L-threonine degradation via oxydo-reductase pathway in Algoriphagus iocasae

Class: Amino-acid degradation. Proteins placed by automatic annotation (unreviewed entries).

Sub-pathway: glycine from L-threonine
Step 2 of 2: glycine C-acetyltransferase (EC 2.3.1.29). Genes: kbl (FHS59_000669, A0A841MJM4)
  glycine + acetyl-CoA = (2S)-2-amino-3-oxobutanoate + CoA [RHEA:20736]
